ADP-L-glycero-beta-D-manno-heptose biosynthesis in Parapusillimonas granuli

Class: Nucleotide-sugar biosynthesis. Proteins placed by automatic annotation (unreviewed entries).

Sub-pathway: ADP-L-glycero-beta-D-manno-heptose from D-glycero-beta-D-manno-heptose 7-phosphate
Step 4 of 4: ADP-glyceromanno-heptose 6-epimerase (EC 5.1.3.20). Genes: rfaD (H0A72_12535, A0A853G1G2)
  ADP-D-glycero-beta-D-manno-heptose = ADP-L-glycero-beta-D-manno-heptose [RHEA:17577]
